One subsystem of 2742142.6 (emmamglass/ProbioticsAndWomensHealth), a genome-scale metabolic model of Staphylococcus singaporensis: 9 reactions and 12 genes.
The model file names no subsystems; reactions are grouped by the subsystem or pathway that their identifiers have in BiGG, VMH, KEGG or MetaCyc, so a group may be only a fragment of its pathway.
The model names genes by KEGG entries, such as suh:SAMSHR1132_19160. These are probably homologs, not this organism's own genes.

- 4-Methyl-5--2-hydroxyethyl-thiazole + ATP ⇌ 4-Methyl-5--2-phosphoethyl-thiazole + ADP + H+ in the cytosol. Hydroxyethylthiazole Kinase (EC 2.7.1.50), encoded by suh:SAMSHR1132_19160.
- H+ + 4-Methyl-5--2-phosphoethyl-thiazole + 4-Amino-2-methyl-5-diphosphomethylpyrimidine ⇌ PPi + Thiamine phosphate in the cytosol. Tmp-Ppase (EC 2.5.1.3), encoded by suh:SAMSHR1132_19150.
- Thiamine phosphate + H2O → Phosphate + H+ + Thiamin in the cytosol. Rxnqt-4191.D (EC 3.1.3.-, 3.1.3.100, 3.1.3.2), encoded by suh:SAMSHR1132_24500 or llm:llmg_1854 or psuu:Psuf_007680 or fpn:ABE65_002375 or suh:SAMSHR1132_10620.
- Thiamin + ATP ⇌ AMP + TPP + H+ in the cytosol. Thiamine Pyrophosphokinase (EC 2.7.6.2), encoded by suh:SAMSHR1132_10640.
- H2O + TPP ⇌ Phosphate + H+ + Thiamine phosphate in the cytosol. Thiamin Diphosphate Phosphohydrolase (EC 3.6.1.15), encoded by psuu:Psuf_007680 or fpn:ABE65_002375 or suh:SAMSHR1132_10620.
- ADP + Thiamine phosphate → ATP + Thiamin in the cytosol. ATP:thiamine phosphotransferase (EC 2.7.1.89), encoded by hpaz:K756_01405.
- Toxopyrimidine + ATP ⇌ ADP + H+ + 4-Amino-5-phosphomethyl-2-methylpyrimidine in the cytosol. Hydroxymethylpyrimidine Kinase (Phosphorylating) (EC 2.7.1.49), encoded by suh:SAMSHR1132_19170 or vhr:AL538_20305.
- 4-Amino-5-phosphomethyl-2-methylpyrimidine + ATP ⇌ 4-Amino-2-methyl-5-diphosphomethylpyrimidine + ADP in the cytosol. Hydroxymethylpyrimidine Phosphokinase (EC 2.7.4.7), encoded by suh:SAMSHR1132_19170 or vhr:AL538_20305.
- Toxopyrimidine + 4-Methyl-5--2-hydroxyethyl-thiazole → H2O + Thiamin in the cytosol. Thiamin Hydrolase (EC 3.5.99.2), encoded by suh:SAMSHR1132_19180.

Subsystem: Thiamine metabolism